Transport, Inner Membrane in Succinispira mobilis DSM 6222
Subsystem of EMBL GEMs Succinispira mobilis DSM 6222, a genome-scale metabolic model of Succinispira mobilis DSM 6222. It holds 69 reactions and 27 genes.
The model file names no subsystems; reactions are grouped by the subsystem or pathway that their identifiers have in BiGG, VMH, KEGG or MetaCyc, so a group may be only a fragment of its pathway.

- 1,2-Diacyl-sn-glycerol (dihexadec-9-enoyl, n-C16:1) [periplasm] -> 1,2-Diacyl-sn-glycerol (dihexadec-9-enoyl, n-C16:1) [cytosol]. 1,2 diacylglycerol transport via flipping (periplasm to cytoplasm, n-C16:1), no gene assigned.
- 2-dodecanoyl-sn-glycerol 3-phosphate [periplasm] -> 2-dodecanoyl-sn-glycerol 3-phosphate [cytosol]. 2-Acyl-sn-glycero-3-phosphatidate (n-C12:0) transporter via facilitated diffusion (periplasm), no gene assigned.
- 2-tetradecanoyl-sn-glycerol 3-phosphate [periplasm] -> 2-tetradecanoyl-sn-glycerol 3-phosphate [cytosol]. 2-Acyl-sn-glycero-3-phosphatidate (n-C14:0) transporter via facilitated diffusion (periplasm), no gene assigned.
- 2-hexadecanoyl-sn-glycerol 3-phosphate [periplasm] -> 2-hexadecanoyl-sn-glycerol 3-phosphate [cytosol]. 2-Acyl-sn-glycero-3-phosphatidate (n-C16:0) transporter via facilitated diffusion (periplasm), no gene assigned.
- 2-hexadec-9-enoyl-sn-glycerol 3-phosphate [periplasm] -> 2-hexadec-9-enoyl-sn-glycerol 3-phosphate [cytosol]. 2-Acyl-sn-glycero-3-phosphatidate (n-C16:1) transporter via facilitated diffusion (periplasm), no gene assigned.
- 2-octadecanoyl-sn-glycerol 3-phosphate [periplasm] -> 2-octadecanoyl-sn-glycerol 3-phosphate [cytosol]. 2-Acyl-sn-glycero-3-phosphatidate (n-C18:0) transporter via facilitated diffusion (periplasm), no gene assigned.
- 2-octadec-11-enoyl-sn-glycerol 3-phosphate [periplasm] -> 2-octadec-11-enoyl-sn-glycerol 3-phosphate [cytosol]. 2-Acyl-sn-glycero-3-phosphatidate (n-C18:1) transporter via facilitated diffusion (periplasm), no gene assigned.
- 2-Acyl-sn-glycero-3-phosphoethanolamine (n-C14:1) [periplasm] -> 2-Acyl-sn-glycero-3-phosphoethanolamine (n-C14:1) [cytosol]. 2-Acyl-sn-glycero-3-phosphoethanolamine (n-C14:1) transporter via facilitated diffusion (periplasm), no gene assigned.
- 2-Acyl-sn-glycero-3-phosphoglycerol (n-C12:0) [periplasm] -> 2-Acyl-sn-glycero-3-phosphoglycerol (n-C12:0) [cytosol]. 2-Acyl-sn-glycero-3-phosphoglycerol (n-C12:0) transporter via facilitated diffusion (periplasm), no gene assigned.
- 2-Acyl-sn-glycero-3-phosphoglycerol (n-C14:0) [periplasm] -> 2-Acyl-sn-glycero-3-phosphoglycerol (n-C14:0) [cytosol]. 2-Acyl-sn-glycero-3-phosphoglycerol (n-C14:0) transporter via facilitated diffusion (periplasm), no gene assigned.
- 2-Acyl-sn-glycero-3-phosphoglycerol (n-C14:1) [periplasm] -> 2-Acyl-sn-glycero-3-phosphoglycerol (n-C14:1) [cytosol]. 2-Acyl-sn-glycero-3-phosphoglycerol (n-C14:1) transporter via facilitated diffusion (periplasm), no gene assigned.
- 2-Acyl-sn-glycero-3-phosphoglycerol (n-C16:0) [periplasm] -> 2-Acyl-sn-glycero-3-phosphoglycerol (n-C16:0) [cytosol]. 2-Acyl-sn-glycero-3-phosphoglycerol (n-C16:0) transporter via facilitated diffusion (periplasm), no gene assigned.
- 2-Acyl-sn-glycero-3-phosphoglycerol (n-C18:0) [periplasm] -> 2-Acyl-sn-glycero-3-phosphoglycerol (n-C18:0) [cytosol]. 2-Acyl-sn-glycero-3-phosphoglycerol (n-C18:0) transporter via facilitated diffusion (periplasm), no gene assigned.
- 2-Acyl-sn-glycero-3-phosphoglycerol (n-C18:1) [periplasm] -> 2-Acyl-sn-glycero-3-phosphoglycerol (n-C18:1) [cytosol]. 2-Acyl-sn-glycero-3-phosphoglycerol (n-C18:1) transporter via facilitated diffusion (periplasm), no gene assigned.
- ATP [cytosol] + H2O [cytosol] + D-Alanyl-D-alanine [periplasm] -> ADP [cytosol] + D-Alanyl-D-alanine [cytosol] + H+ [cytosol] + Phosphate [cytosol]. D-alanyl-D-alanine (DalaDala) transport via ABC system (periplasm), no gene assigned.
- ATP [cytosol] + H2O [cytosol] + L-Arginine [periplasm] -> ADP [cytosol] + L-Arginine [cytosol] + H+ [cytosol] + Phosphate [cytosol]. L-arginine transport via ABC system (periplasm) (EC 3.6.3.21), encoded by WP_019878722.1 and WP_019880536.1.
- L-Aspartate [periplasm] + 3 H+ [periplasm] -> L-Aspartate [cytosol] + 3 H+ [cytosol]. L-asparate transport via proton symport (3 H) (periplasm), encoded by WP_019880148.1.
- L-Aspartate [periplasm] + H+ [periplasm] -> L-Aspartate [cytosol] + H+ [cytosol]. L-aspartate transport in via proton symport (periplasm), encoded by WP_019878347.1.
- GTP [cytosol] + H2O [cytosol] + Fe2+ [periplasm] -> Fe2+ [cytosol] + GDP [cytosol] + H+ [cytosol] + Phosphate [cytosol]. Iron (II) transport via ABC system (GTP) (periplasm), encoded by WP_028953823.1.
- GTP [cytosol] + H2O [cytosol] + Fe3+ [periplasm] -> Fe3+ [cytosol] + GDP [cytosol] + H+ [cytosol] + Phosphate [cytosol]. Iron (III) transport via ABC system (GTP) (periplasm), encoded by WP_028953823.1.
- Fumarate [periplasm] + 3 H+ [periplasm] -> Fumarate [cytosol] + 3 H+ [cytosol]. Fumarate transport via proton symport (3 H) (periplasm), encoded by WP_019880148.1 or WP_019880202.1.
- Succinate [cytosol] + Fumarate [periplasm] <-> Fumarate [cytosol] + Succinate [periplasm]. Succinate:fumarate antiporter (periplasm), encoded by WP_019880148.1 or WP_019880202.1.
- 3 H+ [periplasm] + Succinate [periplasm] -> 3 H+ [cytosol] + Succinate [cytosol]. Succintate transport via proton symport (3 H) (periplasm), encoded by WP_019880148.1.
- L-Glutamate [periplasm] + H+ [periplasm] <-> L-Glutamate [cytosol] + H+ [cytosol]. L-glutamate transport via proton symport, reversible (periplasm), encoded by WP_019878347.1.
- L-Glutamate [periplasm] + Sodium [periplasm] -> L-Glutamate [cytosol] + Sodium [cytosol]. Na+/glutamate symport (periplasm), encoded by WP_019879805.1.
- H2O [periplasm] <-> H2O [cytosol]. H2O transport via diffusion (periplasm), spontaneous (no gene).
- ATP [cytosol] + H2O [cytosol] + L-Histidine [periplasm] -> ADP [cytosol] + H+ [cytosol] + L-Histidine [cytosol] + Phosphate [cytosol]. L-histidine transport via ABC system (periplasm) (EC 3.6.3.21), encoded by WP_019878722.1 and WP_019880536.1.
- H+ [cytosol] + Indole [cytosol] -> H+ [periplasm] + Indole [periplasm]. Indole transport via proton symport, irreversible (periplasm), encoded by WP_019878718.1 or (WP_019878716.1 and WP_019879917.1) or (WP_019878386.1 and WP_019878716.1 and WP_019879917.1).
- Myo-Inositol [periplasm] + Sodium [periplasm] -> Myo-Inositol [cytosol] + Sodium [cytosol]. Na+/myo-inositol symporter (periplasm), encoded by WP_028953854.1.
- ATP [cytosol] + H2O [cytosol] + KDO(2)-lipid IV(A) [cytosol] -> ADP [cytosol] + H+ [cytosol] + Phosphate [cytosol] + KDO(2)-lipid IV(A) [periplasm]. KDO(2)-lipid IV A transport via ABC system (periplasm), encoded by WP_019878368.1 or WP_019879004.1 or WP_019879005.1.
- ATP [cytosol] + H2O [cytosol] + L-Lysine [periplasm] -> ADP [cytosol] + H+ [cytosol] + L-Lysine [cytosol] + Phosphate [cytosol]. L-lysine transport via ABC system (periplasm) (EC 3.6.3.21), encoded by WP_019878722.1 and WP_019880536.1.
- 3 H+ [periplasm] + L-Malate [periplasm] -> 3 H+ [cytosol] + L-Malate [cytosol]. Malate transport via proton symport (3 H) (periplasm), encoded by WP_019880148.1.
- Potassium [cytosol] + Ammonium [periplasm] -> Ammonium [cytosol] + Potassium [periplasm]. Ammonium transport out via K+ antiport (periplasm), encoded by WP_019879824.1.
- ATP [cytosol] + H2O [cytosol] + 1,2-didodecanoyl-sn-glycerol 3-phosphate [cytosol] -> ADP [cytosol] + H+ [cytosol] + Phosphate [cytosol] + 1,2-didodecanoyl-sn-glycerol 3-phosphate [periplasm]. Phosphatidate transport via ABC system (n-C12:0, periplasm), encoded by WP_019878368.1 or WP_019879004.1 or WP_019879005.1.
- ATP [cytosol] + H2O [cytosol] + 1,2-ditetradecanoyl-sn-glycerol 3-phosphate [cytosol] -> ADP [cytosol] + H+ [cytosol] + Phosphate [cytosol] + 1,2-ditetradecanoyl-sn-glycerol 3-phosphate [periplasm]. Phosphatidate transport via ABC system (n-C14:0, periplasm), encoded by WP_019878368.1 or WP_019879004.1 or WP_019879005.1.
- ATP [cytosol] + H2O [cytosol] + 1,2-dihexadecanoyl-sn-glycerol 3-phosphate [cytosol] -> ADP [cytosol] + H+ [cytosol] + Phosphate [cytosol] + 1,2-dihexadecanoyl-sn-glycerol 3-phosphate [periplasm]. Phosphatidate transport via ABC system (n-C16:0, periplasm), encoded by WP_019878368.1 or WP_019879004.1 or WP_019879005.1.
- ATP [cytosol] + H2O [cytosol] + 1,2-dihexadec-9-enoyl-sn-glycerol 3-phosphate [cytosol] -> ADP [cytosol] + H+ [cytosol] + Phosphate [cytosol] + 1,2-dihexadec-9-enoyl-sn-glycerol 3-phosphate [periplasm]. Phosphatidate transport via ABC system (n-C16:1, periplasm), encoded by WP_019878368.1 or WP_019879004.1 or WP_019879005.1.
- ATP [cytosol] + H2O [cytosol] + 1,2-dioctadecanoyl-sn-glycerol 3-phosphate [cytosol] -> ADP [cytosol] + H+ [cytosol] + Phosphate [cytosol] + 1,2-dioctadecanoyl-sn-glycerol 3-phosphate [periplasm]. Phosphatidate transport via ABC system (n-C18:0, periplasm), encoded by WP_019878368.1 or WP_019879004.1 or WP_019879005.1.
- ATP [cytosol] + H2O [cytosol] + 1,2-dioctadec-11-enoyl-sn-glycerol 3-phosphate [cytosol] -> ADP [cytosol] + H+ [cytosol] + Phosphate [cytosol] + 1,2-dioctadec-11-enoyl-sn-glycerol 3-phosphate [periplasm]. Phosphatidate transport via ABC system (n-C18:1, periplasm), encoded by WP_019878368.1 or WP_019879004.1 or WP_019879005.1.
- ATP [cytosol] + H2O [cytosol] + Phosphatidylethanolamine (didodecanoyl, n-C12:0) [cytosol] -> ADP [cytosol] + H+ [cytosol] + Phosphate [cytosol] + Phosphatidylethanolamine (didodecanoyl, n-C12:0) [periplasm]. Phosphatidylethanolamine transport via ABC system (n-C12:0, periplasm), encoded by WP_019878368.1 or WP_019879004.1 or WP_019879005.1.
- ATP [cytosol] + H2O [cytosol] + Phosphatidylethanolamine (ditetradecanoyl, n-C14:0) [cytosol] -> ADP [cytosol] + H+ [cytosol] + Phosphate [cytosol] + Phosphatidylethanolamine (ditetradecanoyl, n-C14:0) [periplasm]. Phosphatidylethanolamine transport via ABC system (n-C14:0, periplasm), encoded by WP_019878368.1 or WP_019879004.1 or WP_019879005.1.
- ATP [cytosol] + H2O [cytosol] + Phosphatidylethanolamine (ditetradec-7-enoyl, n-C14:1) [cytosol] -> ADP [cytosol] + H+ [cytosol] + Phosphate [cytosol] + Phosphatidylethanolamine (ditetradec-7-enoyl, n-C14:1) [periplasm]. Phosphatidylethanolamine transport via ABC system (n-C14:1, periplasm), encoded by WP_019878368.1 or WP_019879004.1 or WP_019879005.1.
- ATP [cytosol] + H2O [cytosol] + Phosphatidylethanolamine (dihexadecanoyl, n-C16:0) [cytosol] -> ADP [cytosol] + H+ [cytosol] + Phosphate [cytosol] + Phosphatidylethanolamine (dihexadecanoyl, n-C16:0) [periplasm]. Phosphatidylethanolamine transport via ABC system (n-C16:0, periplasm), encoded by WP_019878368.1 or WP_019879004.1 or WP_019879005.1.
- ATP [cytosol] + H2O [cytosol] + Phosphatidylethanolamine (dihexadec-9enoyl, n-C16:1) [cytosol] -> ADP [cytosol] + H+ [cytosol] + Phosphate [cytosol] + Phosphatidylethanolamine (dihexadec-9enoyl, n-C16:1) [periplasm]. Phosphatidylethanolamine transport via ABC system (n-C16:1, periplasm), encoded by WP_019878368.1 or WP_019879004.1 or WP_019879005.1.
- ATP [cytosol] + H2O [cytosol] + Phosphatidylethanolamine (dioctadecanoyl, n-C18:0) [cytosol] -> ADP [cytosol] + H+ [cytosol] + Phosphate [cytosol] + Phosphatidylethanolamine (dioctadecanoyl, n-C18:0) [periplasm]. Phosphatidylethanolamine transport via ABC system (n-C18:0, periplasm), encoded by WP_019878368.1 or WP_019879004.1 or WP_019879005.1.
- ATP [cytosol] + H2O [cytosol] + Phosphatidylethanolamine (dioctadec-11-enoyl, n-C18:1) [cytosol] -> ADP [cytosol] + H+ [cytosol] + Phosphate [cytosol] + Phosphatidylethanolamine (dioctadec-11-enoyl, n-C18:1) [periplasm]. Phosphatidylethanolamine transport via ABC system (n-C18:1, periplasm), encoded by WP_019878368.1 or WP_019879004.1 or WP_019879005.1.
- ATP [cytosol] + H2O [cytosol] + Phosphatidylglycerol (didodecanoyl, n-C12:0) [cytosol] -> ADP [cytosol] + H+ [cytosol] + Phosphate [cytosol] + Phosphatidylglycerol (didodecanoyl, n-C12:0) [periplasm]. Phosphatidylglycerol transport via ABC system (n-C12:0, periplasm), encoded by WP_019878368.1 or WP_019879004.1 or WP_019879005.1.
- ATP [cytosol] + H2O [cytosol] + Phosphatidylglycerol (ditetradecanoyl, n-C14:0) [cytosol] -> ADP [cytosol] + H+ [cytosol] + Phosphate [cytosol] + Phosphatidylglycerol (ditetradecanoyl, n-C14:0) [periplasm]. Phosphatidylglycerol transport via ABC system (n-C14:0, periplasm), encoded by WP_019878368.1 or WP_019879004.1 or WP_019879005.1.
- ATP [cytosol] + H2O [cytosol] + Phosphatidylglycerol (ditetradec-7-enoyl, n-C14:1) [cytosol] -> ADP [cytosol] + H+ [cytosol] + Phosphate [cytosol] + Phosphatidylglycerol (ditetradec-7-enoyl, n-C14:1) [periplasm]. Phosphatidylglycerol transport via ABC system (n-C14:1, periplasm), encoded by WP_019878368.1 or WP_019879004.1 or WP_019879005.1.
- ATP [cytosol] + H2O [cytosol] + Phosphatidylglycerol (dihexadecanoyl, n-C16:0) [cytosol] -> ADP [cytosol] + H+ [cytosol] + Phosphate [cytosol] + Phosphatidylglycerol (dihexadecanoyl, n-C16:0) [periplasm]. Phosphatidylglycerol transport via ABC system (n-C16:0, periplasm), encoded by WP_019878368.1 or WP_019879004.1 or WP_019879005.1.
- ATP [cytosol] + H2O [cytosol] + Phosphatidylglycerol (dioctadecanoyl, n-C18:0) [cytosol] -> ADP [cytosol] + H+ [cytosol] + Phosphate [cytosol] + Phosphatidylglycerol (dioctadecanoyl, n-C18:0) [periplasm]. Phosphatidylglycerol transport via ABC system (n-C18:0, periplasm), encoded by WP_019878368.1 or WP_019879004.1 or WP_019879005.1.
- ATP [cytosol] + H2O [cytosol] + Phosphatidylglycerol (dioctadec-11-enoyl, n-C18:1) [cytosol] -> ADP [cytosol] + H+ [cytosol] + Phosphate [cytosol] + Phosphatidylglycerol (dioctadec-11-enoyl, n-C18:1) [periplasm]. Phosphatidylglycerol transport via ABC system (n-C18:1, periplasm), encoded by WP_019878368.1 or WP_019879004.1 or WP_019879005.1.
- Sodium [periplasm] + Propionate (n-C3:0) [periplasm] -> Sodium [cytosol] + Propionate (n-C3:0) [cytosol]. Na+/Propionate symporter (periplasm), encoded by WP_028953966.1.
- H+ [periplasm] + L-Proline [periplasm] <-> H+ [cytosol] + L-Proline [cytosol]. L-proline reversible transport via proton symport (periplasm), no gene assigned.
- Sodium [periplasm] + L-Proline [periplasm] -> Sodium [cytosol] + L-Proline [cytosol]. Na+/Proline-L symporter (periplasm), encoded by WP_028953966.1.
- ATP [cytosol] + H2O [cytosol] + Putrescine [periplasm] -> ADP [cytosol] + H+ [cytosol] + Phosphate [cytosol] + Putrescine [cytosol]. Putrescine transport via ABC system (periplasm) (EC 3.6.3.31), encoded by WP_019879777.1 or (WP_019879597.1 and WP_019879598.1 and WP_019879599.1 and WP_019879600.1).
- D-tartrate [periplasm] <-> D-tartrate [cytosol]. D Tartrate facilitated transport periplasm, no gene assigned.
- 3 H+ [periplasm] + D-tartrate [periplasm] -> 3 H+ [cytosol] + D-tartrate [cytosol]. D-tartrate transport via proton symport (3 H) (periplasm), encoded by WP_019880148.1.
- H+ [periplasm] + Uracil [periplasm] -> H+ [cytosol] + Uracil [cytosol]. Uracil transport in via proton symport (periplasm), encoded by WP_019879093.1.
- ATP [cytosol] + H2O [cytosol] + L-Arabinose [periplasm] -> ADP [cytosol] + L-Arabinose [cytosol] + H+ [cytosol] + Phosphate [cytosol]. L-arabinose transport via ABC system (periplasm) (EC 3.6.3.17), no gene assigned.
- L-Arabinose [cytosol] + H+ [periplasm] -> H+ [cytosol] + L-Arabinose [periplasm]. L-arabinose transport via proton antiport (periplasm), encoded by WP_019879971.1.
- ATP [cytosol] + H2O [cytosol] + L-Cysteine [periplasm] -> ADP [cytosol] + L-Cysteine [cytosol] + H+ [cytosol] + Phosphate [cytosol]. L-cysteine uptake via ABC system (periplasm) (EC 3.6.3.21), encoded by WP_019878722.1 and WP_019878723.1 and WP_019878727.1.
- L-Cysteine [cytosol] -> L-Cysteine [periplasm]. L-cysteine export via facilitated transport, encoded by WP_019878897.1.
- Lactose [cytosol] + H+ [periplasm] -> H+ [cytosol] + Lactose [periplasm]. Lactose transport via proton aniport (periplasm), encoded by WP_019879971.1.
- H+ [periplasm] + Lactose [periplasm] <-> H+ [cytosol] + Lactose [cytosol]. Lactose transport via proton symport (periplasm), no gene assigned.
- H+ [periplasm] + Melibiose [periplasm] -> H+ [cytosol] + Melibiose [cytosol]. Melibiose transport in via symport (periplasm), no gene assigned.
- Melibiose [cytosol] + H+ [periplasm] -> H+ [cytosol] + Melibiose [periplasm]. Melibiose transport in via antiport (periplasm), encoded by WP_019879971.1.
- ATP [cytosol] + H2O [cytosol] + Spermidine [periplasm] -> ADP [cytosol] + H+ [cytosol] + Phosphate [cytosol] + Spermidine [cytosol]. Spermidine transport via ABC system (periplasm) (EC 3.6.3.31), encoded by WP_019879597.1 and WP_019879598.1 and WP_019879599.1 and WP_019879600.1.
- Spermidine [cytosol] + H+ [periplasm] -> H+ [cytosol] + Spermidine [periplasm]. Spermidine transport out via proton antiport (periplasm), no gene assigned.

Genes: WP_019879971.1, WP_019878722.1, WP_019880536.1, WP_019880148.1, WP_019878347.1, WP_019878723.1, WP_019878727.1, WP_019878897.1, WP_028953823.1, WP_019880202.1, WP_019879805.1, WP_019878718.1, WP_019878716.1, WP_019879917.1, WP_019878386.1, WP_028953854.1, WP_019878368.1, WP_019879004.1, WP_019879005.1, WP_019879824.1, WP_028953966.1, WP_019879777.1, WP_019879597.1, WP_019879598.1, WP_019879599.1, WP_019879600.1, WP_019879093.1